EMBL GEMs Actinomadura hibisca NBRC 15177: Lysine metabolism
Organism: Actinomadura hibisca NBRC 15177
6 reactions and 7 genes.
The model file names no subsystems; reactions are grouped by the subsystem or pathway that their identifiers have in BiGG, VMH, KEGG or MetaCyc, so a group may be only a fragment of its pathway.

- L-Lysine + O2 -> CO2 + H+ + H2O + 5-Aminopentanamide in the cytosol. Lysine oxygenase (EC 1.13.12.2), no gene assigned.
- H2O + 5-Aminopentanamide -> 5-Aminopentanoate + Ammonia in the cytosol. APENTAMAH (EC 3.5.1.30), encoded by WP_067478065.1.
- 2-Oxoglutarate + 5-Aminopentanoate <-> L-Glutamate + 5-Oxopentanoate in the cytosol. 5-aminopentanoate:2-oxoglutarate aminotransferase (EC 2.6.1.48), encoded by WP_067488313.1.
- H2O + NAD+ + 5-Oxopentanoate -> 2 H+ + NADH + Glutarate in the cytosol. Glutarate-semialdehyde:NAD+ oxidoreductase (EC 1.2.1.20), encoded by WP_067483119.1 or WP_067484611.1.
- ATP + CoA + Glutarate -> ADP + Phosphate + Glutaryl-CoA in the cytosol. Glutaryl-CoA synthetase (EC 6.2.1.6), encoded by WP_067482194.1 or WP_083983343.1.
- FAD + H+ + Glutaryl-CoA -> Crotonoyl-CoA + CO2 + FADH2 in the cytosol. Glutaryl-CoA dehydrogenase (citosol) (EC 1.3.99.7), encoded by WP_067475117.1.

Genes: WP_067478065.1, WP_067488313.1, WP_067482194.1, WP_083983343.1, WP_067475117.1, WP_067483119.1, WP_067484611.1